Organism: Musa acuminata

Inferred computationally, by protein orthology, from the curated rice pathway; names of forms and residue numbers follow that pathway's proteins.

Steps, following the curated links (steps without a link are placed after those that make their inputs):

Step 1: glutamate 5-kinase
Equation: L-Glu + ATP → L-glutamate-5-phosphate + ADP
Location: cytosol
Catalyst: Homologues of Glutamate 5-kinase/Glutamate-5-semialdehyde dehydrogenase (LOC_OS05G38150), glutamate 5-kinase activity (EC 2.7.2.11)
Where:
  L-Glu = L-glutamate(1-)
  L-glutamate-5-phosphate = L-gamma-glutamyl phosphate
  Homologues of Glutamate 5-kinase/Glutamate-5-semialdehyde dehydrogenase (LOC_OS05G38150) = any of Ma10_g05880, Ma08_g02290
Follows, from another pathway: Glutaminase
Next: step 2

Step 2: glutamate-5-semialdehyde dehydrogenase
Equation: L-glutamate-5-phosphate + NADPH + H+ → L-Glu5S + Pi + NADP+
Location: cytosol
Catalyst: Homologues of Glutamate 5-kinase/Glutamate-5-semialdehyde dehydrogenase (LOC_OS05G38150), glutamate-5-semialdehyde dehydrogenase (NADP+) activity (EC 1.2.1.41)
Where:
  L-Glu5S = L-glutamic 5-semialdehyde zwitterion
Leads on, in another pathway, to: ornithine aminotransferase; ornithine aminotransferase (L-glutamate-5-semialdehyde to L-ornithine)

Step 3: pyrroline-5-carboxylate reductase
Equation: 1PYR-5COOH + NAD(P)H + H+ → L-Pro + NAD(P)+
Location: cytosol
Catalyst: Ma11_g18670, pyrroline-5-carboxylate reductase activity (EC 1.5.1.2)
Where:
  1PYR-5COOH = (S)-1-pyrroline-5-carboxylate
  NAD(P)H = any of NADH, NADPH
  L-Pro = L-proline zwitterion
  NAD(P)+ = any of NAD+, NADP+

Genes (3): Ma08_g02290, Ma10_g05880, Ma11_g18670

Pathway: Proline biosynthesis I
Plant Reactome R-MAC-1119631; GO: L-proline biosynthetic process (GO:0055129)

Parent pathway: Amino acid biosynthesis